# RNA processing > organelle machinery > RNA modification > C-to-U RNA editing > PPR-type RNA editing factor activities > RNA editing factor (SLG1)

Organism: Aegilops tauschii
Source: MapMan bin assignment (PLAZA 5.0)

Genes assigned to this bin (1):
- AET2Gv20700900

Identifier: 16.11.3.3.4.31
Parent bin: RNA processing > organelle machinery > RNA modification > C-to-U RNA editing > PPR-type RNA editing factor activities
